Alanine and Aspartate Metabolism in Holophaga foetida DSM 6591
Subsystem of EMBL GEMs Holophaga foetida DSM 6591, a genome-scale metabolic model of Holophaga foetida DSM 6591. It holds 7 reactions and 11 genes.
The model file names no subsystems; reactions are grouped by the subsystem or pathway that their identifiers have in BiGG, VMH, KEGG or MetaCyc, so a group may be only a fragment of its pathway.

- L-Alanine <=> D-Alanine in the cytosol. Alanine racemase (EC 5.1.1.1), encoded by WP_005036207.1.
- 2-Oxoglutarate + L-Alanine <=> L-Glutamate + Pyruvate in the cytosol. L-alanine transaminase (EC 2.6.1.2), encoded by WP_005033524.1 or WP_005035289.1 or WP_084053302.1.
- 2-Oxoglutarate + L-Aspartate <=> L-Glutamate + Oxaloacetate in the cytosol. Aspartate transaminase (EC 2.6.1.1), encoded by WP_005035289.1 or WP_005037695.1 or WP_026939234.1 or WP_084053302.1.
- 4-Phospho-L-aspartate + H+ + Nicotinamide adenine dinucleotide phosphate - reduced => L-Aspartate 4-semialdehyde + Nicotinamide adenine dinucleotide phosphate + Phosphate in the cytosol. Aspartate semialdehyde dehydrogenase  irreversible (EC 1.2.1.11), encoded by WP_005034132.1.
- L-Aspartate + ATP + L-Glutamine + H2O => AMP + L-Asparagine + L-Glutamate + H+ + Diphosphate in the cytosol. Asparagine synthase (glutamine-hydrolysing) (EC 6.3.5.4), encoded by WP_005032662.1 or WP_005033720.1.
- L-Aspartate + H2O + O2 => Hydrogen peroxide + Ammonium + Oxaloacetate in the cytosol. L-aspartate oxidase (EC 1.4.3.2), encoded by WP_005035022.1.
- L-Aspartate => Fumarate + Ammonium in the cytosol. L-aspartase (EC 4.3.1.1), encoded by WP_005036498.1.